Organism: Acidiplasma sp., genome GCF_031201125.1 (Thermoplasmatota); 8 of 10 orthologous groups of one pathway present.

- PyrB, Asparta (COG0540; Hte carbamoyltransferase, catalytic subunit): RE470_RS08145 (WP_048101460.1, 305 aa)
- AllB, Dihydroorotase (COG0044; EC 3.5.2.3): RE470_RS03685 (WP_048100904.1, 468 aa), RE470_RS03745 (WP_048100896.1, 409 aa), RE470_RS07890 (WP_048101501.1, 459 aa)
- PyrD, Dihydroorotate dehydrogenase (COG0167; EC 1.3.5.2): RE470_RS07860 (WP_052656748.1, 350 aa), RE470_RS08520 (WP_048101399.1, 298 aa)
- PyrE, Orotate phosphoribosyltransferase (COG0461; EC 2.4.2.10): RE470_RS06055 (WP_052656837.1, 167 aa)
- PyrF, Orotidine-5'-phosphate decarboxylase (COG0284; EC 4.1.1.23): RE470_RS06060 (WP_052656838.1, 214 aa)
- PyrH, Uridylate kinase (COG0528; EC 2.7.4.22): RE470_RS05895 (WP_048102099.1, 225 aa)
- Ndk, Nucleoside diphosphate kinase (COG0105; EC 2.7.4.6): RE470_RS08715 (WP_048101057.1, 141 aa)
- PyrG, CTP synthase (UTP-ammonia lyase) (COG0504; EC 6.3.4.2): RE470_RS05390 (WP_048102018.1, 537 aa)
Not found in this genome: PyrC (COG0418), Adk (COG0563)

Pathway or system: Pyrimidine biosynthesis.
